Organism: Salmonella enterica sub enterica serovar Typhimurium LT2, genome GCF_000006945.2 (Gammaproteobacteria); 8 of 13 orthologous groups of one pathway present.

- PanB, Ketopantoate hydroxymethyltransferase (COG0413; EC 2.1.2.11): STM0182 (NP_459187.1, 263 aa)
  (6R)-5,10-methylene-5,6,7,8-tetrahydrofolate + 3-methyl-2-oxobutanoate + H2O = 2-dehydropantoate + (6S)-5,6,7,8-tetrahydrofolate
- PanE, Ketopantoate reductase (COG1893; EC 1.1.1.169): STM0434 (NP_459429.1, 303 aa), STM2573 (NP_461508.1, 305 aa)
  (R)-pantoate + NADP(+) = 2-dehydropantoate + NADPH + H(+)
- PanD, Aspartate 1-decarboxylase (COG0853; EC 4.1.1.11): STM0180 (NP_459185.1, 126 aa)
  L-aspartate + H(+) = beta-alanine + CO2
- PanC, Pantothenate synthetase (pantoate--beta-alanine ligase, AMP-forming) (COG0414; EC 6.3.2.1): STM0181 (NP_459186.1, 284 aa)
  (R)-pantoate + beta-alanine + ATP = (R)-pantothenate + AMP + diphosphate + H(+)
- CoaA, Pantothenate kinase (COG1072; EC 2.7.1.33): STM4139 (NP_463013.1, 316 aa)
  (R)-pantothenate + ATP = (R)-4'-phosphopantothenate + ADP + H(+)
- CoaBC, Phosphopantothenoylcysteine synthetase (COG0452; EC 4.1.1.36;EC 6.3.2.5): STM3730 (NP_462630.3, 407 aa)
  N-[(R)-4-phosphopantothenoyl]-L-cysteine + H(+) = (R)-4'-phosphopantetheine + CO2; (R)-4'-phosphopantothenate + L-cysteine + CTP = N-[(R)-4-phosphopantothenoyl]-L-cysteine + CMP + diphosphate + H(+)
- CoaD, Phosphopantetheine adenylyltransferase (COG0669; EC 2.7.7.3): STM3725 (NP_462625.1, 159 aa)
  (R)-4'-phosphopantetheine + ATP + H(+) = 3'-dephospho-CoA + diphosphate
- CoaE, Dephospho-CoA kinase (COG0237; EC 2.7.1.24): STM0140 (NP_459145.1, 206 aa)
  3'-dephospho-CoA + ATP = ADP + CoA + H(+)
Not found in this genome: GadA (COG0076), aPPS (COG1701), PanK (COG5146), PoK (COG1829), CAB4 (COG1019)

Pathway or system: Pantothenate/CoA biosynthesis.
